A KEGG organism pathway
Organism: Egibacter rhizosphaerae (Prokaryotes > Bacteria > Actinomycetota > Egibacter)
Projected from a reference pathway through KEGG orthologs, so not all of it need apply to this organism.

[Genes]
mfd (ER308_17070): transcription-repair coupling factor [K03723; EC 5.6.2.4]
uvrA (ER308_20860): excinuclease ABC subunit UvrA [K03701]
uvrB (ER308_20890): excinuclease ABC subunit UvrB [K03702]
uvrC (ER308_20850): excinuclease ABC subunit UvrC [K03703]
ER308_04735: ATP-dependent DNA helicase UvrD2 [K03657; EC 5.6.2.4]
pcrA (ER308_14215): DNA helicase PcrA [K03657; EC 5.6.2.4]
polA (ER308_20995): DNA polymerase I [K02335; EC 2.7.7.7]
ligA (ER308_05470): NAD-dependent DNA ligase LigA [K01972; EC 6.5.1.2]

Name of this pathway: Nucleotide excision repair - Egibacter rhizosphaerae
KEGG pathway erz03420
Class: Genetic Information Processing > Replication and repair
